Regulon: Carubv10023006m.g targets
Species: Capsella rubella
Database: PlantRegMap
Method: promoter scan with the factor's binding motif, no further support

Genes with the motif in their promoter (471):
Carubv10000006m.g, Carubv10000007m.g, Carubv10000124m.g, Carubv10000170m.g, Carubv10000192m.g, Carubv10000199m.g, Carubv10000427m.g, Carubv10000522m.g, Carubv10000646m.g, Carubv10000793m.g, Carubv10000851m.g, Carubv10000990m.g, Carubv10001118m.g, Carubv10001185m.g, Carubv10001229m.g, Carubv10001260m.g, Carubv10001301m.g, Carubv10001315m.g, Carubv10001410m.g, Carubv10001478m.g, Carubv10001656m.g, Carubv10001744m.g, Carubv10001780m.g, Carubv10001824m.g, Carubv10002025m.g,
Carubv10002061m.g, Carubv10002100m.g, Carubv10002139m.g, Carubv10002190m.g, Carubv10002201m.g, Carubv10002462m.g, Carubv10002497m.g, Carubv10002618m.g, Carubv10002694m.g, Carubv10002706m.g, Carubv10002734m.g, Carubv10002753m.g, Carubv10002761m.g, Carubv10002764m.g, Carubv10002811m.g, Carubv10002891m.g, Carubv10002933m.g, Carubv10003000m.g, Carubv10003188m.g, Carubv10003262m.g, Carubv10003270m.g, Carubv10003386m.g, Carubv10003491m.g, Carubv10003598m.g, Carubv10003606m.g,
Carubv10003648m.g, Carubv10003753m.g, Carubv10003851m.g, Carubv10003932m.g, Carubv10003980m.g, Carubv10004018m.g, Carubv10004061m.g, Carubv10004200m.g, Carubv10004221m.g, Carubv10004240m.g, Carubv10004297m.g, Carubv10004321m.g, Carubv10004335m.g, Carubv10004356m.g, Carubv10004380m.g, Carubv10004616m.g, Carubv10004621m.g, Carubv10004638m.g, Carubv10004639m.g, Carubv10004697m.g, Carubv10004829m.g, Carubv10004855m.g, Carubv10004877m.g, Carubv10005101m.g, Carubv10005132m.g,
Carubv10005153m.g, Carubv10005287m.g, Carubv10005342m.g, Carubv10005517m.g, Carubv10005534m.g, Carubv10005560m.g, Carubv10005649m.g, Carubv10005671m.g, Carubv10005674m.g, Carubv10005790m.g, Carubv10005874m.g, Carubv10005901m.g, Carubv10006020m.g, Carubv10006046m.g, Carubv10006073m.g, Carubv10006178m.g, Carubv10006191m.g, Carubv10006258m.g, Carubv10006298m.g, Carubv10006300m.g, Carubv10006348m.g, Carubv10006349m.g, Carubv10006390m.g, Carubv10006486m.g, Carubv10006530m.g,
Carubv10006837m.g, Carubv10006912m.g, Carubv10006942m.g, Carubv10007126m.g, Carubv10007139m.g, Carubv10007150m.g, Carubv10007169m.g, Carubv10007228m.g, Carubv10007234m.g, Carubv10007284m.g, Carubv10007351m.g, Carubv10007411m.g, Carubv10007439m.g, Carubv10007503m.g, Carubv10007521m.g, Carubv10007605m.g, Carubv10007726m.g, Carubv10008151m.g, Carubv10008274m.g, Carubv10008430m.g, Carubv10008527m.g, Carubv10008541m.g, Carubv10008572m.g, Carubv10008775m.g, Carubv10008790m.g,
Carubv10008807m.g, Carubv10008813m.g, Carubv10009013m.g, Carubv10009317m.g, Carubv10009389m.g, Carubv10009518m.g, Carubv10009550m.g, Carubv10009586m.g, Carubv10009668m.g, Carubv10009689m.g, Carubv10009728m.g, Carubv10009846m.g, Carubv10009904m.g, Carubv10009931m.g, Carubv10010095m.g, Carubv10010133m.g, Carubv10010248m.g, Carubv10010255m.g, Carubv10010258m.g, Carubv10010281m.g, Carubv10010495m.g, Carubv10010500m.g, Carubv10010550m.g, Carubv10010703m.g, Carubv10010762m.g,
Carubv10010816m.g, Carubv10010821m.g, Carubv10010843m.g, Carubv10010844m.g, Carubv10011047m.g, Carubv10011140m.g, Carubv10011156m.g, Carubv10011280m.g, Carubv10011316m.g, Carubv10011360m.g, Carubv10011394m.g, Carubv10011395m.g, Carubv10011460m.g, Carubv10011477m.g, Carubv10011487m.g, Carubv10011572m.g, Carubv10011624m.g, Carubv10011627m.g, Carubv10011633m.g, Carubv10011665m.g, Carubv10011747m.g, Carubv10011772m.g, Carubv10011807m.g, Carubv10011935m.g, Carubv10012001m.g,
Carubv10012152m.g, Carubv10012203m.g, Carubv10012211m.g, Carubv10012291m.g, Carubv10012344m.g, Carubv10012366m.g, Carubv10012542m.g, Carubv10012567m.g, Carubv10012635m.g, Carubv10012656m.g, Carubv10012906m.g, Carubv10012918m.g, Carubv10012928m.g, Carubv10013044m.g, Carubv10013117m.g, Carubv10013125m.g, Carubv10013209m.g, Carubv10013224m.g, Carubv10013275m.g, Carubv10013288m.g, Carubv10013337m.g, Carubv10013400m.g, Carubv10013420m.g, Carubv10013479m.g, Carubv10013503m.g,
Carubv10013560m.g, Carubv10013600m.g, Carubv10013861m.g, Carubv10013906m.g, Carubv10013939m.g, Carubv10013959m.g, Carubv10014017m.g, Carubv10014046m.g, Carubv10014229m.g, Carubv10014329m.g, Carubv10014593m.g, Carubv10014612m.g, Carubv10014655m.g, Carubv10014731m.g, Carubv10014737m.g, Carubv10014766m.g, Carubv10014854m.g, Carubv10014937m.g, Carubv10015052m.g, Carubv10015065m.g, Carubv10015115m.g, Carubv10015137m.g, Carubv10015191m.g, Carubv10015262m.g, Carubv10015271m.g,
Carubv10015401m.g, Carubv10015447m.g, Carubv10015459m.g, Carubv10015463m.g, Carubv10015477m.g, Carubv10015524m.g, Carubv10015539m.g, Carubv10015581m.g, Carubv10015658m.g, Carubv10015666m.g, Carubv10015723m.g, Carubv10015746m.g, Carubv10015827m.g, Carubv10015838m.g, Carubv10015896m.g, Carubv10015911m.g, Carubv10015938m.g, Carubv10016003m.g, Carubv10016059m.g, Carubv10016067m.g, Carubv10016097m.g, Carubv10016179m.g, Carubv10016232m.g, Carubv10016271m.g, Carubv10016307m.g,
Carubv10016392m.g, Carubv10016435m.g, Carubv10016446m.g, Carubv10016463m.g, Carubv10016643m.g, Carubv10016674m.g, Carubv10016691m.g, Carubv10016726m.g, Carubv10016761m.g, Carubv10016771m.g, Carubv10016817m.g, Carubv10016833m.g, Carubv10016909m.g, Carubv10017030m.g, Carubv10017070m.g, Carubv10017076m.g, Carubv10017159m.g, Carubv10017218m.g, Carubv10017352m.g, Carubv10017365m.g, Carubv10017380m.g, Carubv10017414m.g, Carubv10017418m.g, Carubv10017424m.g, Carubv10017479m.g,
Carubv10017527m.g, Carubv10017570m.g, Carubv10017590m.g, Carubv10017610m.g, Carubv10017671m.g, Carubv10017692m.g, Carubv10017695m.g, Carubv10017820m.g, Carubv10017841m.g, Carubv10017895m.g, Carubv10017943m.g, Carubv10018000m.g, Carubv10018005m.g, Carubv10018031m.g, Carubv10018251m.g, Carubv10018308m.g, Carubv10018350m.g, Carubv10018393m.g, Carubv10018453m.g, Carubv10018456m.g, Carubv10018660m.g, Carubv10018661m.g, Carubv10018680m.g, Carubv10018771m.g, Carubv10018803m.g,
Carubv10018811m.g, Carubv10018852m.g, Carubv10018989m.g, Carubv10019091m.g, Carubv10019119m.g, Carubv10019126m.g, Carubv10019157m.g, Carubv10019315m.g, Carubv10019327m.g, Carubv10019413m.g, Carubv10019460m.g, Carubv10019507m.g, Carubv10019544m.g, Carubv10019547m.g, Carubv10019789m.g, Carubv10019813m.g, Carubv10020029m.g, Carubv10020240m.g, Carubv10020242m.g, Carubv10020368m.g, Carubv10020375m.g, Carubv10020586m.g, Carubv10020752m.g, Carubv10020775m.g, Carubv10020803m.g,
Carubv10020922m.g, Carubv10021112m.g, Carubv10021210m.g, Carubv10021227m.g, Carubv10021263m.g, Carubv10021273m.g, Carubv10021276m.g, Carubv10021288m.g, Carubv10021591m.g, Carubv10021628m.g, Carubv10021814m.g, Carubv10021901m.g, Carubv10021951m.g, Carubv10021983m.g, Carubv10021986m.g, Carubv10022028m.g, Carubv10022036m.g, Carubv10022086m.g, Carubv10022097m.g, Carubv10022104m.g, Carubv10022196m.g, Carubv10022219m.g, Carubv10022240m.g, Carubv10022252m.g, Carubv10022257m.g,
Carubv10022274m.g, Carubv10022292m.g, Carubv10022300m.g, Carubv10022375m.g, Carubv10022406m.g, Carubv10022413m.g, Carubv10022437m.g, Carubv10022642m.g, Carubv10022656m.g, Carubv10022666m.g, Carubv10022759m.g, Carubv10022769m.g, Carubv10022803m.g, Carubv10022808m.g, Carubv10022835m.g, Carubv10022850m.g, Carubv10023066m.g, Carubv10023135m.g, Carubv10023170m.g, Carubv10023314m.g, Carubv10023351m.g, Carubv10023366m.g, Carubv10023386m.g, Carubv10023394m.g, Carubv10023449m.g,
Carubv10023540m.g, Carubv10023545m.g, Carubv10023608m.g, Carubv10023706m.g, Carubv10023795m.g, Carubv10023810m.g, Carubv10023826m.g, Carubv10023845m.g, Carubv10023857m.g, Carubv10023874m.g, Carubv10023933m.g, Carubv10023936m.g, Carubv10024025m.g, Carubv10024039m.g, Carubv10024182m.g, Carubv10024190m.g, Carubv10024243m.g, Carubv10024318m.g, Carubv10024323m.g, Carubv10024398m.g, Carubv10024405m.g, Carubv10024430m.g, Carubv10024529m.g, Carubv10024549m.g, Carubv10024554m.g,
Carubv10024714m.g, Carubv10024773m.g, Carubv10024812m.g, Carubv10024826m.g, Carubv10024930m.g, Carubv10024944m.g, Carubv10025030m.g, Carubv10025134m.g, Carubv10025152m.g, Carubv10025176m.g, Carubv10025179m.g, Carubv10025258m.g, Carubv10025282m.g, Carubv10025419m.g, Carubv10025443m.g, Carubv10025513m.g, Carubv10025551m.g, Carubv10025593m.g, Carubv10025685m.g, Carubv10025732m.g, Carubv10025845m.g, Carubv10025872m.g, Carubv10025884m.g, Carubv10025893m.g, Carubv10026000m.g,
Carubv10026050m.g, Carubv10026062m.g, Carubv10026084m.g, Carubv10026085m.g, Carubv10026118m.g, Carubv10026133m.g, Carubv10026368m.g, Carubv10026384m.g, Carubv10026524m.g, Carubv10026564m.g, Carubv10026642m.g, Carubv10026655m.g, Carubv10026775m.g, Carubv10026802m.g, Carubv10026834m.g, Carubv10026916m.g, Carubv10026961m.g, Carubv10026963m.g, Carubv10026971m.g, Carubv10026991m.g, Carubv10027032m.g, Carubv10027082m.g, Carubv10027143m.g, Carubv10027239m.g, Carubv10027266m.g,
Carubv10027317m.g, Carubv10027327m.g, Carubv10027334m.g, Carubv10027669m.g, Carubv10027701m.g, Carubv10027729m.g, Carubv10027748m.g, Carubv10027866m.g, Carubv10027945m.g, Carubv10027978m.g, Carubv10027992m.g, Carubv10028018m.g, Carubv10028026m.g, Carubv10028058m.g, Carubv10028081m.g, Carubv10028118m.g, Carubv10028185m.g, Carubv10028186m.g, Carubv10028260m.g, Carubv10028614m.g, Carubv10028645m.g
